Organism: Gottschalkia acidurici 9a, genome GCF_000299355.1 (Tissierellia); 7 of 10 orthologous groups of one pathway present.

- PyrB, Asparta (COG0540; Hte carbamoyltransferase, catalytic subunit): CURI_RS03560 (WP_014966912.1, 307 aa)
- AllB, Dihydroorotase (COG0044; EC 3.5.2.3): CURI_RS02120 (WP_014966636.1, 555 aa), CURI_RS03570 (WP_014966914.1, 394 aa), CURI_RS03995 (WP_014967001.1, 381 aa), CURI_RS14570 (WP_014969013.1, 555 aa)
  (S)-dihydroorotate + H2O = N-carbamoyl-L-aspartate + H(+)
- PyrD, Dihydroorotate dehydrogenase (COG0167; EC 1.3.5.2): CURI_RS03585 (WP_014966917.1, 299 aa)
  (S)-dihydroorotate + a quinone = orotate + a quinol
- PyrE, Orotate phosphoribosyltransferase (COG0461; EC 2.4.2.10): CURI_RS02770 (WP_014966763.1, 186 aa), CURI_RS03590 (WP_014966918.1, 190 aa)
  orotidine 5'-phosphate + diphosphate = orotate + 5-phospho-alpha-D-ribose 1-diphosphate
- PyrF, Orotidine-5'-phosphate decarboxylase (COG0284; EC 4.1.1.23): CURI_RS03575 (WP_014966915.1, 286 aa)
  orotidine 5'-phosphate + H(+) = UMP + CO2
- Adk, Adenylate kinase (COG0563; EC 2.7.4.3): CURI_RS11220 (WP_014968381.1, 216 aa)
  AMP + ATP = 2 ADP
- PyrH, Uridylate kinase (COG0528; EC 2.7.4.22): CURI_RS07850 (WP_014967713.1, 238 aa)
  UMP + ATP = UDP + ADP
Not found in this genome: PyrC (COG0418), Ndk (COG0105), PyrG (COG0504)

Pathway or system: Pyrimidine biosynthesis.
